Butanoate metabolism - Streptomyces griseoaurantiacus
KEGG pathway sgrs00650
Organism: Streptomyces griseoaurantiacus (Prokaryotes > Bacteria > Actinomycetota > Streptomyces)
Derived from the reference map by orthology, which does not show that the pathway is active here.
Only part of this genome's gene assignments is listed here.
Class: Metabolism > Carbohydrate metabolism

Reactions
* 4-Aminobutanoate <=> Succinate semialdehyde. 4-Aminobutanoate + 2-Oxoglutarate <=> Succinate semialdehyde + L-Glutamate (R01648, EC 2.6.1.19). Catalysed by 4-aminobutyrate aminotransferase / (S)-3-amino-2-methylpropionate transaminase / 5-aminovalerate transaminase: gabT (V9K83_08365).
* Succinate <=> Fumarate. Quinone + Succinate <=> Hydroquinone + Fumarate (R02164, EC 1.3.5.1). Catalysed by succinate dehydrogenase flavoprotein subunit: V9K83_03800.
* Pyruvate => Acetyl-CoA. Acetyl-CoA + Formate <=> CoA + Pyruvate (R00212, EC 2.3.1.54). Catalysed by formate C-acetyltransferase: pflB (V9K83_03540).
* Pyruvate => (S)-2-Acetolactate. (S)-2-Acetolactate + CO2 <=> 2 Pyruvate (R00226, EC 2.2.1.6). Catalysed by acetolactate synthase I/II/III large subunit: V9K83_09010; acetolactate synthase I/III small subunit: ilvN (V9K83_09005).
* Butanal => Butanoyl-CoA. Butanal + CoA + NAD+ <=> Butanoyl-CoA + NADH + H+ (R01172, EC 1.2.1.10). Catalysed by acetaldehyde dehydrogenase / alcohol dehydrogenase: adhE (V9K83_03565); acetaldehyde dehydrogenase: V9K83_03320.
* Crotonoyl-CoA <=> (S)-3-Hydroxybutanoyl-CoA. (S)-3-Hydroxybutanoyl-CoA <=> Crotonoyl-CoA + H2O (R03026, EC 4.2.1.17). Catalysed by enoyl-CoA hydratase: V9K83_09335.
* Crotonoyl-CoA => Butanoyl-CoA. Butanoyl-CoA + NADP+ <=> Crotonoyl-CoA + NADPH + H+ (R09738, EC 1.3.1.86). Catalysed by crotonyl-CoA reductase: ccrA (V9K83_05690).
